One subsystem of EMBL GEMs bacterium 2013Arg42i 2013Ark11, a genome-scale metabolic model of bacterium 2013Arg42i 2013Ark11: 12 reactions and 2 genes.
The model file names no subsystems; reactions are grouped by the subsystem or pathway that their identifiers have in BiGG, VMH, KEGG or MetaCyc, so a group may be only a fragment of its pathway.

1. 2-oxobutanoate transport via diffusion (extracellular to periplasm)
   2-Oxobutanoate [extracellular space] <-> 2-Oxobutanoate [periplasm]
   Genes: WP_092343354.1

2. 4-Hydroxybenzoate transport (extracellular)
   4-Hydroxybenzoate [extracellular space] <-> 4-Hydroxybenzoate [periplasm]
   Genes: WP_092343354.1

3. Fatty acid (dodecanoate) transport via facilitated irreversible diffusion (extracellular to periplasm)
   Dodecanoate (n-C12:0) [extracellular space] -> Dodecanoate (n-C12:0) [periplasm]
   Genes: WP_092342843.1

4. Fe-enterobactin transport via ton system (extracellular)
   Fe-enterobactin [extracellular space] + H+ [periplasm] -> H+ [cytosol] + Fe-enterobactin [periplasm]

5. Guanine transport via diffusion (extracellular to periplasm)
   Guanine [extracellular space] <-> Guanine [periplasm]
   Genes: WP_092343354.1

6. Hexadecanoate transport via facilitated irreversible diffusion (extracellular to periplasm)
   Hexadecanoate (n-C16:0) [extracellular space] -> Hexadecanoate (n-C16:0) [periplasm]
   Genes: WP_092342843.1

7. Hexadecenoate transport via facilitated irreversible diffusion (extracellular to periplasm)
   Hexadecenoate (n-C16:1) [extracellular space] -> Hexadecenoate (n-C16:1) [periplasm]
   Genes: WP_092342843.1

8. Octadecanoate transport via facilitated irreversible diffusion (extracellular to periplasm)
   Octadecanoate (n-C18:0) [extracellular space] -> Octadecanoate (n-C18:0) [periplasm]
   Genes: WP_092342843.1

9. Octadecenoate (n-C18:1) transport via facilitated irreversible diffusion (extracellular to periplasm)
   Octadecenoate (n-C18:1) [extracellular space] -> Octadecenoate (n-C18:1) [periplasm]
   Genes: WP_092342843.1

10. Toluene  outer membrane porin transport
   Toluene [extracellular space] <-> Toluene [periplasm]
   Genes: WP_092343354.1

11. Tetradecanoate transport via facilitated irreversible diffusion (extracellular to periplasm)
   Tetradecanoate (n-C14:0) [extracellular space] -> Tetradecanoate (n-C14:0) [periplasm]
   Genes: WP_092342843.1

12. Tetradecenoate transport via facilitated irreversible diffusion (extracellular to periplasm)
   Tetradecenoate (n-C14:1) [extracellular space] -> Tetradecenoate (n-C14:1) [periplasm]
   Genes: WP_092342843.1

Genes: WP_092343354.1, WP_092342843.1

Subsystem: Transport, Outer Membrane